Acetyl-CoA biosynthesis in Photorhabdus stackebrandtii

Class: Metabolic intermediate biosynthesis. Proteins placed by automatic annotation (unreviewed entries).

Sub-pathway: acetyl-CoA from acetate
Step 1 of 2: acetate kinase (EC 2.7.2.1). Genes: ackA (C5470_12830, A0A7X5QMP0)
  acetate + ATP = acetyl phosphate + ADP [RHEA:11352]
Step 2 of 2: phosphate acetyltransferase (EC 2.3.1.8). Genes: C5470_12825 (A0A7X5QN04)
  acetyl-CoA + phosphate = acetyl phosphate + CoA [RHEA:19521]
